L-valine biosynthesis in Desulfosporosinus hippei DSM 8344

Class: Amino-acid biosynthesis. Proteins placed by automatic annotation (unreviewed entries).

Sub-pathway: L-valine from pyruvate
Step 1 of 4: acetolactate synthase (EC 2.2.1.6). Genes: SAMN05443529_11136 (A0A1G8AKJ6), SAMN05443529_11137 (A0A1G8AKY8), SAMN05443529_12374 (A0A1G8GVS2), SAMN05443529_12375 (A0A1G8GVX7), SAMN05443529_12650 (A0A1G8HSK8), SAMN05443529_12651 (A0A1G8HSP4)
  2 pyruvate + H(+) = (2S)-2-acetolactate + CO2 [RHEA:25249]
Step 2 of 4: ketol-acid reductoisomerase (NADP(+)) (EC 1.1.1.86); ketol-acid reductoisomerase [NAD(P)(+)] (EC 1.1.1.383). Genes: ilvC (SAMN05443529_12652, A0A1G8HSS4)
  (2R)-2,3-dihydroxy-3-methylbutanoate + NADP(+) = (2S)-2-acetolactate + NADPH + H(+) [RHEA:22068]
  (2R,3R)-2,3-dihydroxy-3-methylpentanoate + NADP(+) = (S)-2-ethyl-2-hydroxy-3-oxobutanoate + NADPH + H(+) [RHEA:13493]
Step 3 of 4: dihydroxy-acid dehydratase (EC 4.2.1.9). Genes: ilvD (SAMN05443529_12637, A0A1G8HR37)
  (2R)-2,3-dihydroxy-3-methylbutanoate = 3-methyl-2-oxobutanoate + H2O [RHEA:24809]
  (2R,3R)-2,3-dihydroxy-3-methylpentanoate = (S)-3-methyl-2-oxopentanoate + H2O [RHEA:27694]
Step 4 of 4: branched-chain-amino-acid transaminase (EC 2.6.1.42). Genes: ilvE (SAMN05443529_12649, A0A1G8HSG0)
  L-isoleucine + 2-oxoglutarate = (S)-3-methyl-2-oxopentanoate + L-glutamate [RHEA:24801]
  L-leucine + 2-oxoglutarate = 4-methyl-2-oxopentanoate + L-glutamate [RHEA:18321]
  L-valine + 2-oxoglutarate = 3-methyl-2-oxobutanoate + L-glutamate [RHEA:24813]
Step 4 of 4: branched-chain-amino-acid transaminase (EC 2.6.1.42). Genes: SAMN05443529_12122 (A0A1G8G0Q1)
  L-isoleucine + 2-oxoglutarate = (S)-3-methyl-2-oxopentanoate + L-glutamate [RHEA:24801]
  L-valine + 2-oxoglutarate = 3-methyl-2-oxobutanoate + L-glutamate [RHEA:24813]
  L-leucine + 2-oxoglutarate = 4-methyl-2-oxopentanoate + L-glutamate [RHEA:18321]
